Organism: Capsicum annuum
Source: MapMan bin assignment (PLAZA 5.0)

Genes assigned to this bin (1):
- CAN.G155.2

MapMan bin: RNA processing > RNA modification > methylthiolation > tRNA methylthiotransferase
Identifier: 16.5.6.1
Parent bin: RNA processing > RNA modification > methylthiolation
